RNA degradation - Burkholderia mallei NCTC 10247
KEGG pathway bmaz03018
Organism: Burkholderia mallei NCTC 10247 (Prokaryotes > Bacteria > Betaproteobacteria > Burkholderia)
Genes are placed on KEGG's reference pathway by orthology. The organism may not use every step.
Class: Genetic Information Processing > Folding, sorting and degradation

Genes:
BM44_104: NUDIX domain protein [K08311; EC 3.6.1.-]
BM44_1387: ribonuclease, Rne/Rng family domain protein [K08300; EC 3.1.26.12]
eno (BM44_1681): phosphopyruvate hydratase [K01689; EC 4.2.1.11]
pnp (BM44_2603): polyribonucleotide nucleotidyltransferase [K00962; EC 2.7.7.8]
BM44_2679: hypothetical protein [K11927; EC 5.6.2.7]
BM44_834: hypothetical protein [K11927; EC 5.6.2.7]
rnr (BM44_2068): ribonuclease R [K12573; EC 3.1.13.1]
recQ (BM44_3047): ATP-dependent DNA helicase RecQ [K03654; EC 5.6.2.4]
rho (BM44_1973): transcription termination factor Rho [K03628]
dnaK (BM44_1036): chaperone protein DnaK [K04043]
groL (BM44_1339): chaperonin GroL [K04077; EC 5.6.1.7]
hfq (BM44_1995): RNA chaperone Hfq [K03666]
hfq (BM44_2053): RNA chaperone Hfq [K03666]
ppk1 (BM44_2450): polyphosphate kinase 1 [K00937; EC 2.7.4.1]
ppk2 (BM44_4413): polyphosphate kinase 2 [K22468; EC 2.7.4.34]
pcnB (BM44_1042): poly(A) polymerase family protein [K00970; EC 2.7.7.19]
